Cell cycle organisation > mitosis and meiosis > meiotic recombination > meiotic crossover > FANCM-MHF DNA remodeling complex > component MHF1
Oryza alta, MapMan bin assignment (PLAZA 5.0)

Identifier: 13.3.5.5.4.2
Parent bin: Cell cycle organisation > mitosis and meiosis > meiotic recombination > meiotic crossover > FANCM-MHF DNA remodeling complex

Genes assigned to this bin (2):
- GWHGAZTO029313
- GWHGAZTO078993
